Other glycan degradation - Theropithecus gelada (gelada)
KEGG pathway tge00511
Organism: Theropithecus gelada (gelada) (Eukaryotes > Animals > Mammals > Primates)
Derived from the reference map by orthology, which does not show that the pathway is active here.
Class: Metabolism > Glycan biosynthesis and metabolism

Genes
- NEU1 (112622123): sialidase-1 [K01186; EC 3.2.1.18]
- MAN2C1 (112627684): alpha-mannosidase 2C1 isoform X1 [K01191; EC 3.2.1.24]
- MANBA (112625095): beta-mannosidase isoform X1 [K01192; EC 3.2.1.25]
- GBA1 (112622345): LOW QUALITY PROTEIN: glucosylceramidase [K01201; EC 3.2.1.45]
- FUCA2 (112622938): plasma alpha-L-fucosidase [K01206; EC 3.2.1.51]
- FUCA1 (112630062): tissue alpha-L-fucosidase [K01206; EC 3.2.1.51]
- ENGASE (112610306): cytosolic endo-beta-N-acetylglucosaminidase [K01227; EC 3.2.1.96]
- AGA (112625345): N(4)-(beta-N-acetylglucosaminyl)-L-asparaginase isoform X1 [K01444; EC 3.5.1.26]
- GLB1 (112617567): LOW QUALITY PROTEIN: beta-galactosidase [K12309; EC 3.2.1.23]
- MAN2B1 (112612024): lysosomal alpha-mannosidase isoform X1 [K12311; EC 3.2.1.24]
- MAN2B2 (112625260): epididymis-specific alpha-mannosidase isoform X1 [K12312; EC 3.2.1.24]
- NEU3 (112606612): LOW QUALITY PROTEIN: sialidase-3 [K12357; EC 3.2.1.18]
- NEU4 (112636262): sialidase-4 isoform X1 [K12357; EC 3.2.1.18]
- NEU2 (112636698): sialidase-2 [K12357; EC 3.2.1.18]
- HEXB (112626784): beta-hexosaminidase subunit beta [K12373; EC 3.2.1.52]
- HEXA (112627428): beta-hexosaminidase subunit alpha isoform X1 [K12373; EC 3.2.1.52]
- HEXD (112609034): hexosaminidase D [K14459; EC 3.2.1.52]
- GBA2 (112608310): non-lysosomal glucosylceramidase isoform X1 [K17108; EC 3.2.1.45]
